Menaquinone biosynthesis in Dermatophilus congolensis NCTC13039

Genome GCF_900187045.1 (Actinomycetota); 8 of 12 orthologous groups present.

- MenF, Isochorismate synthase (COG1169; EC 5.4.4.2): CKV89_RS10315 (WP_231935385.1, 426 aa)
- MenD, 2-succinyl-5-enolpyruvyl-6-hydroxy-3-cyclohexene-1-carboxylate synthase (COG1165; EC 2.2.1.9): CKV89_RS10320 (WP_084440861.1, 578 aa)
- MenH, 2-succinyl-6-hydroxy-2,4-cyclohexadiene-1-carboxylate synthase (COG0596; EC 4.2.99.20): CKV89_RS00110 (WP_028326811.1, 304 aa), CKV89_RS01070 (WP_231935411.1, 898 aa), CKV89_RS01705 (WP_051277544.1, 254 aa), CKV89_RS02460 (WP_084441168.1, 306 aa), CKV89_RS08115 (WP_028326240.1, 278 aa)
- MenE/FadK, O-succinylbenzoic acid-CoA ligase (COG0318; EC 6.2.1.26): CKV89_RS00285 (WP_051277277.1, 3782 aa), CKV89_RS01070 (WP_231935411.1, 898 aa), CKV89_RS01655 (WP_028327285.1, 883 aa), CKV89_RS02270 (WP_028327434.1, 502 aa), CKV89_RS03375 (WP_051277655.1, 426 aa), CKV89_RS03895 (WP_028327800.1, 509 aa), CKV89_RS07350 (WP_034401474.1, 565 aa), CKV89_RS10595 (WP_161626184.1, 411 aa)
- MenB, 1,4-dihydroxy-2-naphthoyl-CoA synthase (COG0447; EC 4.1.3.36): CKV89_RS03390 (WP_028327597.1, 326 aa)
- FadM, 1,4-dihydroxy-2-naphthoyl-CoA hydrolase (COG0824; EC 3.1.2.28): CKV89_RS01865 (WP_051277537.1, 136 aa), CKV89_RS06750 (WP_051277735.1, 151 aa)
- MenA, 1,4-dihydroxy-2-naphthoate polyprenyltransferase (COG1575; EC 2.5.1.74): CKV89_RS03365 (WP_028327593.1, 298 aa)
- Add, 6-amino-6-deoxyfutalosine deaminase (COG1816; EC 3.5.4.40): CKV89_RS10045 (WP_028326563.1, 347 aa)
Not found in this genome: MenC (COG1441), MqnA (COG1427), MtnN (COG0775), MqnD (COG2107)
